Cytoskeleton organisation > plastid movement
Allium sativum, MapMan bin assignment (PLAZA 5.0)

Identifier: 20.5
Parent bin: Cytoskeleton organisation
Child terms with annotated genes: Cytoskeleton organisation > plastid movement > motility factor (CHUP) (1); Cytoskeleton organisation > plastid movement > accessory motility factor (KAC) (3); Cytoskeleton organisation > plastid movement > actin filament-bundling factor (THRUMIN) (2); Cytoskeleton organisation > plastid movement > actin stability factor (PMI1) (1); Cytoskeleton organisation > plastid movement > actin stability co-factor (PMIR) (3); Cytoskeleton organisation > plastid movement > actin filament reorganisation factor (JAC1) (1); Cytoskeleton organisation > plastid movement > WEB1-PMI2 actin filament reorganisation complex (1)

Cytoskeleton organisation > plastid movement > motility factor (CHUP) (1):
- Asa3G03246

Cytoskeleton organisation > plastid movement > accessory motility factor (KAC) (3):
- Asa4G00609
- Asa4G00610
- Asa4G00612

Cytoskeleton organisation > plastid movement > actin filament-bundling factor (THRUMIN) (2):
- Asa0G04510
- Asa7G01217

Cytoskeleton organisation > plastid movement > actin stability factor (PMI1) (1):
- Asa3G01710

Cytoskeleton organisation > plastid movement > actin stability co-factor (PMIR) (3):
- Asa5G01792
- Asa2G07178
- Asa5G01793

Cytoskeleton organisation > plastid movement > actin filament reorganisation factor (JAC1) (1):
- Asa6G02749

Cytoskeleton organisation > plastid movement > WEB1-PMI2 actin filament reorganisation complex (1):
Asa6G04270
